D-glycero-D-manno-heptose 7-phosphate biosynthesis in Alistipes indistinctus YIT 12060

Class: Carbohydrate biosynthesis. Proteins placed by automatic annotation (unreviewed entries).

Sub-pathway: D-glycero-alpha-D-manno-heptose 7-phosphate and D-glycero-beta-D-manno-heptose 7-phosphate from sedoheptulose 7-phosphate
Step 1 of 1: D-sedoheptulose-7-phosphate isomerase (EC 5.3.1.28). Genes: gmhA (HMPREF9450_00811, G5H6W8)
  2 D-sedoheptulose 7-phosphate = D-glycero-alpha-D-manno-heptose 7-phosphate + D-glycero-beta-D-manno-heptose 7-phosphate [RHEA:27489]
